A KEGG organism pathway
Organism: Paramormyrops kingsleyae (Eukaryotes > Animals > Fishes > other Teleostei)
Projected from a reference pathway through KEGG orthologs, so not all of it need apply to this organism.

Interactions and regulation (reference wiring, genes placed by orthology)
- Key: -> activation, -| inhibition, => induced expression, =| repressed expression, --- binding, -+- dissociation, ..> indirect effect, -/- lost interaction, ... state change.
- dchs2/dchs1b/111851299 [DCHS1_2] -> the complex of wwc1 + nf2b/nf2a/111833066 [NF2] + frmd6/zgc:172136 (indirect effect)
- rassf1/111859998 [RASSF1] -> stk3
- stk3 -> lats2/lats1; mob1a/111833438 [MOB1] (phosphorylation)
- lats2/lats1 -| wwtr1 (phosphorylation)
- rassf6 -| stk3
- fat4/111851363 [FAT4]/111855394 [FAT4] -> the complex of wwc1 + nf2b/nf2a/111833066 [NF2] + frmd6/zgc:172136 (indirect effect)
- csnk1e/111845253 [CSNK1E] -> the complex of wwc1 + nf2b/nf2a/111833066 [NF2] + frmd6/zgc:172136 (indirect effect)
- wwc1 -> the complex of sav1 + stk3 (indirect effect)
- ajuba group (ajuba, wtip, limd1, 111832734 [AJUBA]) -| sav1; lats2/lats1
- wwtr1 --- tead1b group (tead1b, tead3a, 111833306 [TEAD], 111857413 [TEAD])
- dchs2/dchs1b/111851299 [DCHS1_2] -> the complex of wwc1 + nf2b/nf2a/111833066 [NF2] (indirect effect)
- fat4/111851363 [FAT4]/111855394 [FAT4] -> the complex of wwc1 + nf2b/nf2a/111833066 [NF2] (indirect effect)
- csnk1e/111845253 [CSNK1E] -> the complex of wwc1 + nf2b/nf2a/111833066 [NF2] (indirect effect)
- wwc1 -> the complex of sav1 + stk3 (indirect effect)
- pak1/111842626 [PAK1] -> tead1b group (indirect effect)

Genes
- pak1 (111833901): serine/threonine-protein kinase PAK 1 [K04409; EC 2.7.11.1]
- 111842626: serine/threonine-protein kinase PAK 1-like [K04409; EC 2.7.11.1]
- stk3 (111845084): serine/threonine-protein kinase 3 [K04412]
- 111833438: MOB kinase activator 1B isoform X1 [K06685]
- mob1a (111860040): MOB kinase activator 1A [K06685]
- lats2 (111837613): serine\/threonine-protein kinase LATS2 [K08791; EC 2.7.11.1]
- lats1 (111842998): serine\/threonine-protein kinase LATS1 [K08791; EC 2.7.11.1]
- 111845253: casein kinase I-like [K08960; EC 2.7.11.1]
- csnk1e (111853200): casein kinase I [K08960; EC 2.7.11.1]
- tead1b (111832935): transcriptional enhancer factor TEF-1 isoform X1 [K09448]
- 111833306: transcriptional enhancer factor TEF-3-like [K09448]
- tead3a (111855244): transcriptional enhancer factor TEF-5 isoform X1 [K09448]
- 111857413: transcriptional enhancer factor TEF-1-like isoform X1 [K09448]
- rassf1 (111848769): Ras association domain-containing protein 1 [K09850]
- 111859998: Ras association domain-containing protein 1 [K09850]
- rassf6 (111842167): Ras association domain-containing protein 6 [K09854]
- dchs2 (111837300): protocadherin-23 [K16507]
- dchs1b (111840432): protocadherin-16-like [K16507]
- 111851299: protocadherin-16-like isoform X1 [K16507]
- fat4 (111835488): protocadherin Fat 4 [K16669]
- 111851363: protocadherin Fat 4-like isoform X1 [K16669]
- 111855394: protocadherin Fat 4-like [K16669]
- 111832734: Wilms tumor protein 1-interacting protein homolog isoform X1 [K16682]
- ajuba (111837708): LIM domain-containing protein ajuba [K16682]
- wtip (111848214): Wilms tumor protein 1-interacting protein homolog [K16682]
- limd1 (111859971): LIM domain-containing protein 1 [K16682]
- 111833066: merlin-like [K16684]
- nf2b (111840168): merlin-like [K16684]
- nf2a (111852744): merlin isoform X1 [K16684]
- wwc1 (111860890): protein KIBRA [K16685]
- sav1 (111842709): scaffold protein salvador [K16686]
- wwtr1 (111840631): WW domain-containing transcription regulator protein 1 [K16820]
- wwtr1 (111860501): WW domain-containing transcription regulator protein 1 [K16820]
- zgc:172136 (111853429): FERM domain-containing protein 1 [K16821]
- frmd6 (111858273): FERM domain-containing protein 6 [K16822]

Name of this pathway: Hippo signaling pathway - multiple species - Paramormyrops kingsleyae
KEGG pathway pki04392
Class: Environmental Information Processing > Signal transduction

Hippo signaling pathways control diverse aspects of cell proliferation, survival, and morphogenesis in eukaryotes. The core organization of these networks is conserved over a billion years of evolution, with related forms described in animals and fungi. In Drosophila and mammals, Hippo/MST co-operate with Mats/Mob1 and Salvador/WW45 to activate Warts/LATS, which negatively regulates Yorkie/YAP. Yorkie/YAP interact with Scalloped/TEAD to promote gene transcriptions and control organ size through the balance between cell proliferation and apoptosis. In C. elegans, WTS-1 YAP-1 EGL-44 axis is conserved and regulates thermotolerance and healthy lifespan. In S. cerevisiae, the LATS-related Dbf2 or Dbf20 kinase in complex with Mob1 controls mitotic exit and cytokinesis, and the Hippo/MST family of kinases, STE-20, modulates Tec1, the putative yeast TEAD ortholog.
